L-tryptophan biosynthesis in Gemmata massiliana

Class: Amino-acid biosynthesis. Proteins placed by automatic annotation (unreviewed entries).

Sub-pathway: L-tryptophan from chorismate
Step 1 of 5: anthranilate synthase (EC 4.1.3.27). Genes: trpE (SOIL9_59570, A0A6P2CT19)
  chorismate + L-glutamine = anthranilate + pyruvate + L-glutamate + H(+) [RHEA:21732]
Step 2 of 5: anthranilate phosphoribosyltransferase (EC 2.4.2.18). Genes: trpD (SOIL9_01750, A0A6P2DGF2)
  N-(5-phospho-beta-D-ribosyl)anthranilate + diphosphate = 5-phospho-alpha-D-ribose 1-diphosphate + anthranilate [RHEA:11768]
Step 3 of 5: phosphoribosylanthranilate isomerase (EC 5.3.1.24). Genes: trpF (SOIL9_18520, A0A6P2D8L9)
  N-(5-phospho-beta-D-ribosyl)anthranilate = 1-(2-carboxyphenylamino)-1-deoxy-D-ribulose 5-phosphate [RHEA:21540]
Step 4 of 5: indole-3-glycerol-phosphate synthase (EC 4.1.1.48). Genes: trpC (SOIL9_28580, A0A6P2D2R9)
  1-(2-carboxyphenylamino)-1-deoxy-D-ribulose 5-phosphate + H(+) = (1S,2R)-1-C-(indol-3-yl)glycerol 3-phosphate + CO2 + H2O [RHEA:23476]
Step 5 of 5: tryptophan synthase (EC 4.2.1.20). Genes: trpA (SOIL9_64570, A0A6P2CRP9), trpB (SOIL9_73220, A0A6P2DIW2)
  (1S,2R)-1-C-(indol-3-yl)glycerol 3-phosphate + L-serine = D-glyceraldehyde 3-phosphate + L-tryptophan + H2O [RHEA:10532]
